Tetrahydrofolate interconversion in Halovulum marinum

Class: One-carbon metabolism. Proteins placed by automatic annotation (unreviewed entries).

Member: glycine hydroxymethyltransferase (EC 2.1.2.1); D-alanine 2-hydroxymethyltransferase (EC 2.1.2.7). Genes: glyA (GE300_17445, A0A6L5Z490)
  (6R)-5,10-methylene-5,6,7,8-tetrahydrofolate + glycine + H2O = (6S)-5,6,7,8-tetrahydrofolate + L-serine [RHEA:15481]
  (6R)-5,10-methylene-5,6,7,8-tetrahydrofolate + D-alanine + H2O = 2-methylserine + (6S)-5,6,7,8-tetrahydrofolate [RHEA:10064]
Member: methylenetetrahydrofolate reductase (NADH) (EC 1.5.1.54); methylenetetrahydrofolate reductase [NAD(P)H] (EC 1.5.1.20). Genes: metF (GE300_17835, A0A6L5Z4G1)
  (6S)-5-methyl-5,6,7,8-tetrahydrofolate + NAD(+) = (6R)-5,10-methylene-5,6,7,8-tetrahydrofolate + NADH + H(+) [RHEA:19821]
Member: formate--tetrahydrofolate ligase (EC 6.3.4.3). Genes: fhs (GE300_02085, A0A6L5YX24)
  (6S)-5,6,7,8-tetrahydrofolate + formate + ATP = (6R)-10-formyltetrahydrofolate + ADP + phosphate [RHEA:20221]
Member: methylenetetrahydrofolate dehydrogenase (NADP(+)) (EC 1.5.1.5); methenyltetrahydrofolate cyclohydrolase (EC 3.5.4.9). Genes: folD (GE300_02075, A0A6L5YVM2)
  (6R)-5,10-methylene-5,6,7,8-tetrahydrofolate + NADP(+) = (6R)-5,10-methenyltetrahydrofolate + NADPH [RHEA:22812]
  (6R)-5,10-methenyltetrahydrofolate + H2O = (6R)-10-formyltetrahydrofolate + H(+) [RHEA:23700]
